Streptomycin biosynthesis - Corynebacterium incognitum
KEGG pathway cik00521
Organism: Corynebacterium incognitum (Prokaryotes > Bacteria > Actinomycetota > Corynebacterium)
Derived from the reference map by orthology, which does not show that the pathway is active here.
Only part of this genome's gene assignments is listed here.
Class: Metabolism > Biosynthesis of other secondary metabolites

[dTDP-L-Rha biosynthesis, Glc-1P => dTDP-L-Rha (module M00793, complete in this genome)]
1. D-Glucose 1-phosphate => dTDP-glucose. dTTP + D-Glucose 1-phosphate <=> Diphosphate + dTDP-glucose (R02328, EC 2.7.7.24). Catalysed by glucose-1-phosphate thymidylyltransferase: rfbA (H0194_06765).
2. dTDP-glucose => dTDP-4-oxo-6-deoxy-D-glucose. dTDP-glucose <=> dTDP-4-oxo-6-deoxy-D-glucose + H2O (R06513, EC 4.2.1.46). Catalysed by dTDP-glucose 4,6-dehydratase: rfbB (H0194_06780).
3. dTDP-4-oxo-6-deoxy-D-glucose => dTDP-4-dehydro-beta-L-rhamnose. Reaction R06514.
4. dTDP-4-dehydro-beta-L-rhamnose => dTDP-L-rhamnose. Reaction R02777.

[Modules complete in this genome]
dTDP-L-Rha biosynthesis, Glc-1P => dTDP-L-Rha (M00793)
